Vesicle trafficking > post-Golgi trafficking > clathrin coated vesicle (CCV) machinery > CCV plasma membrane detachment
Oryza alta, MapMan bin assignment (PLAZA 5.0)

Identifier: 22.3.1.9
Parent bin: Vesicle trafficking > post-Golgi trafficking > clathrin coated vesicle (CCV) machinery
Child terms with annotated genes: Vesicle trafficking > post-Golgi trafficking > clathrin coated vesicle (CCV) machinery > CCV plasma membrane detachment > dynamin (DRP2) (6)

Vesicle trafficking > post-Golgi trafficking > clathrin coated vesicle (CCV) machinery > CCV plasma membrane detachment > dynamin (DRP2) (6):
GWHGAZTO020683, GWHGAZTO037810, GWHGAZTO048553, GWHGAZTO072316, GWHGAZTO086638, GWHGAZTO095139
